Endocrine and other factor-regulated calcium reabsorption - Carlito syrichta (Philippine tarsier)
KEGG pathway csyr04961
Organism: Carlito syrichta (Philippine tarsier) (Eukaryotes > Animals > Mammals > Primates)
Derived from the reference map by orthology, which does not show that the pathway is active here.
Class: Organismal Systems > Excretory system

Calcium (Ca2+) is essential for numerous physiological functions including intracellular signalling processes, neuronal excitability, muscle contraction and bone formation. Therefore, its homeostasis is finely maintained through the coordination of intestinal absorption, renal reabsorption, and bone resorption. In kidney, the late part of the distal convoluted tubule (DCT) and the connecting tubule (CNT) are the site of active Ca2+ transport and precisely regulate Ca2+ reabsorption. Following Ca2+ entry through TRPV5, Ca2+ bound to calbindin-D28K diffuses to the basolateral side, where it is extruded into the blood compartment through NCX1 and to a lesser extent PMCA1b. In the urinary compartment, both klotho and tissue kallikrein (TK) increase the apical abundance of TRPV5. In the blood compartment, PTH, 1,25(OH)2D3 and estrogen increase the transcription and protein expression of the luminal Ca2+ channels, calbindins, and the extrusion systems.

[Interactions and regulation (reference wiring, genes placed by orthology)]
- Key: -> activation, -| inhibition, => induced expression, =| repressed expression, --- binding, -+- dissociation, ..> indirect effect, -/- lost interaction, ... state change.
- PTH -> PTH1R
- PTH1R -> 103251768 [GNAS]/103255823 [GNAS]
- 103251768 [GNAS]/103255823 [GNAS] -> ADCY6/ADCY9
- ADCY6/ADCY9 -> 3',5'-Cyclic AMP
- 3',5'-Cyclic AMP -> PRKACB/PRKACA
- PRKACB/PRKACA -> TRPV5 (phosphorylation)
- Calcitriol --- VDR
- VDR => TRPV5; CALB1; SLC8A1/103253083 [SLC8A]/103254394 [SLC8A]
- Estradiol-17beta --- ESR1
- ESR1 => TRPV5; CALB1; ATP2B3 group (ATP2B3, ATP2B1, ATP2B2, ATP2B4); SLC8A1/103253083 [SLC8A]/103254394 [SLC8A]
- RAB11A/103273884 [RAB11A] --- TRPV5
- TRPV5 --- RAB11A/103273884 [RAB11A]
- KL -> ATP1A4 group (ATP1A4, ATP1A3, ATP1A1, ATP1B2, ATP1B1, ATP1B4, FXYD2, 103261102 [ATP1A])
- ATP1A4 group -> SLC8A1/103253083 [SLC8A]/103254394 [SLC8A] (indirect effect)
- 103274723 [KLK1_2]/103274726 [KLK1_2] -> BDKRB2
- BDKRB2 -> 103258399 [GNAQ]
- 103258399 [GNAQ] -> PLCB1 group (PLCB1, PLCB4, PLCB2, PLCB3)
- PLCB1 group -> Diacylglycerol
- Diacylglycerol -> PRKCA/PRKCB/PRKCG
- PRKCA/PRKCB/PRKCG -> TRPV5 (phosphorylation)
- KL -> TRPV5
- Calcium cation --- CALB1
- Calcium cation -+- CALB1

[Genes]
- 103274723: kallikrein-1 [K01325; EC 3.4.21.35]
- 103274726: kallikrein-2-like [K01325; EC 3.4.21.35]
- 103256625: dynamin-1 [K01528; EC 3.6.5.5]
- DNM3 (103273209): dynamin-3 isoform X2 [K01528; EC 3.6.5.5]
- FXYD2 (103255684): sodium/potassium-transporting ATPase subunit gamma [K01538]
- ATP1A4 (103261101): sodium/potassium-transporting ATPase subunit alpha-4 [K01539; EC 7.2.2.13]
- 103261102: sodium/potassium-transporting ATPase subunit alpha-2 isoform X1 [K01539; EC 7.2.2.13]
- ATP1A3 (103269847): sodium/potassium-transporting ATPase subunit alpha-3 [K01539; EC 7.2.2.13]
- ATP1A1 (103276099): sodium/potassium-transporting ATPase subunit alpha-1 [K01539; EC 7.2.2.13]
- ATP1B2 (103264638): sodium/potassium-transporting ATPase subunit beta-2 isoform X2 [K01540]
- ATP1B1 (103272428): sodium/potassium-transporting ATPase subunit beta-1 isoform X1 [K01540]
- ATP1B4 (103275208): protein ATP1B4 isoform X1 [K01540]
- PRKCA (103269994): protein kinase C alpha type [K02677; EC 2.7.11.13]
- BDKRB2 (103254072): B2 bradykinin receptor [K03916]
- PRKACB (103253311): cAMP-dependent protein kinase catalytic subunit beta isoform X2 [K04345; EC 2.7.11.11]
- PRKACA (103266092): cAMP-dependent protein kinase catalytic subunit alpha [K04345; EC 2.7.11.11]
- PTH1R (103273786): parathyroid hormone receptor 1 [K04585]
- 103251768: neuroendocrine secretory protein 55 [K04632]
- 103255823: guanine nucleotide-binding protein G(s) subunit alpha isoform X1 [K04632]
- 103258399: guanine nucleotide-binding protein G(q) subunit alpha [K04634]
- CLTA (103265266): clathrin light chain A isoform X1 [K04644]
- CLTB (103275988): clathrin light chain B [K04645]
- CLTCL1 (103269435): clathrin heavy chain 2 isoform X2 [K04646]
- CLTC (103273412): clathrin heavy chain 1 isoform X1 [K04646]
- TRPV5 (103270216): transient receptor potential cation channel subfamily V member 5 [K04974]
- PTH (103268401): parathyroid hormone [K05261]
- 103253083: sodium/calcium exchanger 3-like [K05849]
- 103254394: LOW QUALITY PROTEIN: sodium/calcium exchanger 3-like [K05849]
- SLC8A1 (103273824): sodium/calcium exchanger 1 [K05849]
- ATP2B3 (103251041): plasma membrane calcium-transporting ATPase 3 isoform X1 [K05850; EC 7.2.2.10]
- ATP2B1 (103255174): plasma membrane calcium-transporting ATPase 1 isoform X1 [K05850; EC 7.2.2.10]
- ATP2B2 (103262034): plasma membrane calcium-transporting ATPase 2 isoform X2 [K05850; EC 7.2.2.10]
- ATP2B4 (103266445): plasma membrane calcium-transporting ATPase 4 [K05850; EC 7.2.2.10]
- PLCB1 (103257479): 1-phosphatidylinositol 4,5-bisphosphate phosphodiesterase beta-1 isoform X1 [K05858; EC 3.1.4.11]
- PLCB4 (103261218): 1-phosphatidylinositol 4,5-bisphosphate phosphodiesterase beta-4 isoform X1 [K05858; EC 3.1.4.11]
- PLCB2 (103272341): 1-phosphatidylinositol 4,5-bisphosphate phosphodiesterase beta-2 [K05858; EC 3.1.4.11]
- PLCB3 (103275147): 1-phosphatidylinositol 4,5-bisphosphate phosphodiesterase beta-3 [K05858; EC 3.1.4.11]
- RAB11A (103260830): ras-related protein Rab-11A [K07904]
- 103273884: ras-related protein Rab-11A isoform X1 [K07904]
- ADCY6 (103273462): adenylate cyclase type 6 [K08046; EC 4.6.1.1]
- ADCY9 (103273680): adenylate cyclase type 9 [K08049; EC 4.6.1.1]
- VDR (103269602): vitamin D3 receptor [K08539]
- ESR1 (103267361): estrogen receptor isoform X1 [K08550]
- AP2A1 (103258089): AP-2 complex subunit alpha-1 [K11824]
- AP2A2 (103266304): AP-2 complex subunit alpha-2 isoform X2 [K11824]
- AP2B1 (103276834): AP-2 complex subunit beta [K11825]
- AP2M1 (103273270): AP-2 complex subunit mu isoform X2 [K11826]
- AP2S1 (103266428): AP-2 complex subunit sigma [K11827]
- KL (103257702): klotho [K14756; EC 3.2.1.31]
- CALB1 (103262894): calbindin [K14757]
- PRKCB (103251444): protein kinase C beta type isoform X1 [K19662; EC 2.7.11.13]
- PRKCG (103276479): protein kinase C gamma type [K19663; EC 2.7.11.13]
- 103255975: dynamin-2 isoform X1 [K23484; EC 3.6.5.5]
